IL10
Organism: Homo sapiens

Predicted complexes listed under this subunit:
CRYGD, IL10, EMCN [hu.MAP3]
CRYGD, IL10, EMCN, PTPN22 [hu.MAP3]
CRYGD, IL10, EMCN, PTPN22, GDA [hu.MAP3]
CRYGD, IL10, FLACC1, EMCN, PTPN22, GDA [hu.MAP3]
HS3ST1, VGF, FGF19, IL10, EDDM3A, IL20 [hu.MAP3]